Pathway: Polyketide sugar unit biosynthesis - Streptococcus lutetiensis
KEGG pathway slu00523
Organism: Streptococcus lutetiensis (Prokaryotes > Bacteria > Bacilli > Streptococcus)
Genes are placed on KEGG's reference pathway by orthology. The organism may not use every step.
Class: Metabolism > Metabolism of terpenoids and polyketides

## dTDP-L-Rha biosynthesis, Glc-1P => dTDP-L-Rha (module M00793, complete in this genome)
Step 1: D-Glucose 1-phosphate => dTDP-glucose. dTTP + D-Glucose 1-phosphate <=> Diphosphate + dTDP-glucose (R02328, EC 2.7.7.24). Catalysed by glucose-1-phosphate thymidylyltransferase: KE3_0718.
Step 2: dTDP-glucose => dTDP-4-oxo-6-deoxy-D-glucose. dTDP-glucose <=> dTDP-4-oxo-6-deoxy-D-glucose + H2O (R06513, EC 4.2.1.46). Catalysed by dTDP-glucose 4,6-dehydratase: KE3_0720.
Step 3: dTDP-4-oxo-6-deoxy-D-glucose <=> dTDP-4-dehydro-beta-L-rhamnose (R06514, EC 5.1.3.13). Catalysed by dTDP-4-dehydrorhamnose 3,5-epimerase: KE3_0719, KE3_0779.
Step 4: dTDP-4-dehydro-beta-L-rhamnose => dTDP-L-rhamnose. dTDP-L-rhamnose + NADP+ <=> dTDP-4-dehydro-beta-L-rhamnose + NADPH + H+ (R02777, EC 1.1.1.133). Catalysed by dTDP-4-dehydrorhamnose reductase: KE3_0791.

## Modules complete in this genome
dTDP-L-Rha biosynthesis, Glc-1P => dTDP-L-Rha (M00793)
